Organism: Fragaria vesca

Inferred computationally, by protein orthology, from the curated rice pathway; names of forms and residue numbers follow that pathway's proteins.

Steps (the source gives no order):

1. trans-zeatin+UDP-D-glucose->trans-zeatin-7-N-glucoside+UDP
Inputs: trans-zeatin + UDP-Glc
Outputs: trans-zeatin-7-N-glucoside + UDP
Location: cytosol
Where:
  UDP-Glc = UDP-alpha-D-glucose(2-)

2. dihydrozeatin+UDP-D-glucose->dihydrozeatin-7-N-dihydrozeatin+UDP
Inputs: dihydrozeatin + UDP-Glc
Outputs: dihydrozeatin-7-N-dihydrozeatin + UDP
Location: cytosol

3. isopentenyladenine+UDP-D-glucose->isopentenyladenine-7-N-glucoside+UDP
Inputs: isopentenyladenine + UDP-Glc
Outputs: isopentenyladenine-7-N-glucoside + UDP
Location: cytosol
Where:
  isopentenyladenine = N(6)-dimethylallyladenine

4. benzyladenine+UDP-D-glucose->benzyladenine-7-N-glucoside+UDP
Inputs: benzyladenine + UDP-Glc
Outputs: benzyladenine-7-N-glucoside + UDP
Location: cytosol
Where:
  benzyladenine = N-benzyladenine

5. kinetin+UDP-D-glucose->kinetin-7-N-glucoside+UDP
Inputs: kinetin + UDP-Glc
Outputs: kinetin-7-N-glucoside + UDP
Location: cytosol

6. cis-zeatin+UDP-D-glucose->cis-zeatin-7-N-glucoside+UDP
Inputs: cis-zeatin + UDP-Glc
Outputs: cis-zeatin-7-N-glucoside + UDP
Location: cytosol
Enzyme or catalyst: UDP glucosyltransferase, hexosyltransferase activity (EC 2.4.1)
Where:
  UDP glucosyltransferase = any of mrna34103.1-v1.0-hybrid, Homologues of UDP-glucoronosyl and UDP-glucosyl transferase (LOC_OS02G11640.1)
  Homologues of UDP-glucoronosyl and UDP-glucosyl transferase (LOC_OS02G11640.1) = any of mrna09825.1-v1.0-hybrid, mrna28169.1-v1.0-hybrid, mrna18452.1-v1.0-hybrid, mrna00094.1-v1.0-hybrid, mrna00096.1-v1.0-hybrid, mrna22484.1-v1.0-hybrid

7. trans-zeatin-O-glucoside+UDP-D-glucose->trans-zeatin-O-glucoside-7-N-glucoside+UDP
Inputs: trans-zeatin-O-glucoside + UDP-Glc
Outputs: trans-zeatin-O-glucoside-7-N-glucoside + UDP
Location: cytosol

Members (7): mrna00094.1-v1.0-hybrid, mrna00096.1-v1.0-hybrid, mrna09825.1-v1.0-hybrid, mrna18452.1-v1.0-hybrid, mrna22484.1-v1.0-hybrid, mrna28169.1-v1.0-hybrid, mrna34103.1-v1.0-hybrid

These steps make up the pathway: Cytokinins 7-N-glucoside biosynthesis
Plant Reactome R-FVE-1119292; GO: cytokinin biosynthetic process (GO:0009691)

Parent pathway: Hormone signaling, transport, and metabolism